A KEGG organism pathway
Organism: Deinococcus ficus (Prokaryotes > Bacteria > Deinococcota > Deinococcus)
Projected from a reference pathway through KEGG orthologs, so not all of it need apply to this organism.

Reactions
  7-Methyl-3-oxo-6-octenoyl-CoA => 5-Methylhex-4-enoyl-CoA. 7-Methyl-3-oxo-6-octenoyl-CoA + CoA <=> 5-Methylhex-4-enoyl-CoA + Acetyl-CoA (R08091, EC 2.3.1.16). Catalysed by acetyl-CoA acyltransferase: DFI_06325.
  5-Methyl-3-oxo-4-hexenoyl-CoA => 3-Methylcrotonyl-CoA. 5-Methyl-3-oxo-4-hexenoyl-CoA + CoA <=> 3-Methylcrotonyl-CoA + Acetyl-CoA (R08095, EC 2.3.1.16). Catalysed by acetyl-CoA acyltransferase: DFI_06325.

Name of this pathway: Pinene, camphor and geraniol degradation - Deinococcus ficus
KEGG pathway dfc00907
Class: Metabolism > Metabolism of terpenoids and polyketides
